Pinene, camphor and geraniol degradation - Fodinisporobacter ferrooxydans
KEGG pathway ffe00907
Organism: Fodinisporobacter ferrooxydans (Prokaryotes > Bacteria > Bacilli > Fodinisporobacter)
Projected from a reference pathway through KEGG orthologs, so not all of it need apply to this organism.
Only part of this genome's gene assignments is listed here.
Class: Metabolism > Metabolism of terpenoids and polyketides

Reactions
- (2E)-5-Methylhexa-2,4-dienoyl-CoA => 3-Hydroxy-5-methylhex-4-enoyl-CoA. (2E)-5-Methylhexa-2,4-dienoyl-CoA + H2O <=> 3-Hydroxy-5-methylhex-4-enoyl-CoA (R08093, EC 4.2.1.17). Catalysed by enoyl-CoA hydratase: LSG31_10175.
- cis-2-Methyl-5-isopropylhexa-2,5-dienoyl-CoA => 3-Hydroxy-2,6-dimethyl-5-methylene-heptanoyl-CoA. cis-2-Methyl-5-isopropylhexa-2,5-dienoyl-CoA + H2O <=> 3-Hydroxy-2,6-dimethyl-5-methylene-heptanoyl-CoA (R06411, EC 4.2.1.17). Catalysed by enoyl-CoA hydratase: LSG31_10175.
- trans-2-Methyl-5-isopropylhexa-2,5-dienoyl-CoA => 3-Hydroxy-2,6-dimethyl-5-methylene-heptanoyl-CoA. trans-2-Methyl-5-isopropylhexa-2,5-dienoyl-CoA + H2O <=> 3-Hydroxy-2,6-dimethyl-5-methylene-heptanoyl-CoA (R06412, EC 4.2.1.17). Catalysed by enoyl-CoA hydratase: LSG31_10175.
